Pathway: DNA replication - Rhodoferax ferrireducens
KEGG pathway rfr03030
Organism: Rhodoferax ferrireducens (Prokaryotes > Bacteria > Betaproteobacteria > Rhodoferax)
The steps and any description are KEGG's general ones. This genome's genes are matched to them by orthology.
Class: Genetic Information Processing > Replication and repair

[Genes]
  Rfer_2183: DNA polymerase III, epsilon subunit [K02342; EC 2.7.7.7]
  Rfer_2572: DNA polymerase III, epsilon subunit [K02342; EC 2.7.7.7]
  Rfer_3777: DNA polymerase III, epsilon subunit [K02342; EC 2.7.7.7]
  Rfer_2040: DNA polymerase III, alpha subunit [K02337; EC 2.7.7.7]
  Rfer_1457: DNA polymerase III, subunits gamma and tau [K02343; EC 2.7.7.7]
  Rfer_2256: DNA-directed DNA polymerase [K02341; EC 2.7.7.7]
  Rfer_0760: DNA polymerase III, delta subunit [K02340; EC 2.7.7.7]
  Rfer_2117: DNA polymerase III chi subunit, HolC [K02339; EC 2.7.7.7]
  Rfer_0002: DNA polymerase III, beta subunit [K02338; EC 2.7.7.7]
  Rfer_4311: DNA polymerase III, beta subunit [K02338; EC 2.7.7.7]
  Rfer_2580: primary replicative DNA helicase [K02314; EC 5.6.2.3]
  Rfer_2203: DNA primase [K02316; EC 2.7.7.101]
  Rfer_3772: single-strand binding protein [K03111]
  Rfer_4275: single-strand binding protein/Primosomal replication protein n [K03111]
  Rfer_1464: ribonuclease H [K03469; EC 3.1.26.4]
  Rfer_2002: Ribonuclease H [K03470; EC 3.1.26.4]
  Rfer_1325: DNA polymerase I [K02335; EC 2.7.7.7]
  Rfer_2201: DNA ligase, NAD-dependent [K01972; EC 6.5.1.2]
